Organism: Halosolutus gelatinilyticus SQT-29-1, genome GCF_023028105.1 (Euryarchaeota); 6 of 10 orthologous groups of one pathway present.

- AcoB, Pyruvate/2-oxoglutarate/acetoin dehydrogenase complex, dehydrogenase (E1) component, beta subunit (COG0022; EC 1.2.4.1): MUH00_RS06170 (WP_247003062.1, 328 aa), MUH00_RS10375 (WP_246998185.1, 338 aa), MUH00_RS14335 (WP_246999690.1, 341 aa), MUH00_RS17735 (WP_247000863.1, 320 aa), MUH00_RS20440 (WP_247004122.1, 321 aa)
  N(6)-[(R)-lipoyl]-L-lysyl-[protein] + pyruvate + H(+) = N(6)-[(R)-S(8)-acetyldihydrolipoyl]-L-lysyl-[protein] + CO2
- AceF, Pyruvate/2-oxoglutarate dehydrogenase complex, dihydrolipoamide acyltransferase (E2) component (COG0508; EC 2.3.1.12): MUH00_RS06165 (WP_247003060.1, 555 aa), MUH00_RS13490 (WP_246999349.1, 262 aa), MUH00_RS14330 (WP_246999689.1, 86 aa), MUH00_RS20450 (WP_247004124.1, 523 aa)
  N(6)-[(R)-dihydrolipoyl]-L-lysyl-[protein] + acetyl-CoA = N(6)-[(R)-S(8)-acetyldihydrolipoyl]-L-lysyl-[protein] + CoA
- PorA, Pyruvate:ferredoxin oxidoreductase or related 2-oxoacid:ferredoxin oxidoreductase, alpha subunit (COG0674; EC 1.2.7.1): MUH00_RS13485 (WP_246999347.1, 635 aa), MUH00_RS17570 (WP_247000815.1, 584 aa)
  2 oxidized [2Fe-2S]-[ferredoxin] + pyruvate + CoA = 2 reduced [2Fe-2S]-[ferredoxin] + acetyl-CoA + CO2 + H(+)
- PorB, Pyruvate:ferredoxin oxidoreductase or related 2-oxoacid:ferredoxin oxidoreductase, beta subunit (COG1013; EC 1.2.7.1): MUH00_RS13480 (WP_246999345.1, 311 aa), MUH00_RS17565 (WP_247000813.1, 288 aa)
  2 oxidized [2Fe-2S]-[ferredoxin] + pyruvate + CoA = 2 reduced [2Fe-2S]-[ferredoxin] + acetyl-CoA + CO2 + H(+)
- PorG, Pyruvate:ferredoxin oxidoreductase or related 2-oxoacid:ferredoxin oxidoreductase, gamma subunit (COG1014; EC 1.2.7.1): MUH00_RS13485 (WP_246999347.1, 635 aa), MUH00_RS17570 (WP_247000815.1, 584 aa)
  2 oxidized [2Fe-2S]-[ferredoxin] + pyruvate + CoA = 2 reduced [2Fe-2S]-[ferredoxin] + acetyl-CoA + CO2 + H(+)
- AcoA, TPP-dependent pyruvate or acetoin dehydrogenase subunit alpha (COG1071; EC 1.2.4.1): MUH00_RS03450 (WP_247002373.1, 373 aa), MUH00_RS06175 (WP_247003064.1, 376 aa), MUH00_RS10370 (WP_246998183.1, 382 aa), MUH00_RS11420 (WP_246998620.1, 348 aa), MUH00_RS14340 (WP_246999691.1, 339 aa), MUH00_RS17730 (WP_247000862.1, 375 aa), MUH00_RS20435 (WP_247004121.1, 385 aa)
  N(6)-[(R)-lipoyl]-L-lysyl-[protein] + pyruvate + H(+) = N(6)-[(R)-S(8)-acetyldihydrolipoyl]-L-lysyl-[protein] + CO2
Not found in this genome: PorD (COG1144), PflD (COG1882), AceE (COG2609), PDC1 (COG3961)

Pathway or system: Pyruvate oxidation.
